Organism: Chimaeribacter arupi DSM 115072, genome GCF_030582835.1 (Gammaproteobacteria); 4 of 6 orthologous groups of one pathway present.

- ChiW, Type X secretion system holin-like component ChiW (COG6077): P0E69_RS07165 (WP_072928343.1, 115 aa), P0E69_RS09560 (WP_304483462.1, 116 aa)
- ChiX, Type X secretion system peptidoglycan hydrolase component ChiX (COG6078): P0E69_RS15510 (WP_072926694.1, 129 aa)
- LydA, LydA family holin, phage or type X secretion system component (COG6081): P0E69_RS17070 (WP_079205232.1, 110 aa)
- ZliS, Type X secretion system component, combines lysozyme-like N-acetylmuramidase GH108 and peptidoglycan hydrolase domains (COG3926): P0E69_RS17065 (WP_072928665.1, 181 aa)
Not found in this genome: ChiY (COG6079), ChiZ (COG6080)

Pathway or system: Type X secretion system.
